A KEGG organism pathway
Organism: Georgenia wutianyii (Prokaryotes > Bacteria > Actinomycetota > Georgenia)
Genes are placed on KEGG's reference pathway by orthology. The organism may not use every step.
Only part of this genome's gene assignments is listed here.

Genes:
FE251_10965: glycoside hydrolase family 2 protein [K01192; EC 3.2.1.25]

Name of this pathway: Other glycan degradation - Georgenia wutianyii
KEGG pathway gez00511
Class: Metabolism > Glycan biosynthesis and metabolism
